Organism: Malikia granosa. Proteins placed by automatic annotation (unreviewed entries).

Sub-pathway: dimethylallyl diphosphate from (2E)-4-hydroxy-3-methylbutenyl diphosphate
Step 1 of 1: 4-hydroxy-3-methylbut-2-enyl diphosphate reductase (EC 1.17.7.4). Genes: ispH (C6P64_15485, A0A2S9K1D1)
  dimethylallyl diphosphate + 2 oxidized [2Fe-2S]-[ferredoxin] + H2O = (2E)-4-hydroxy-3-methylbut-2-enyl diphosphate + 2 reduced [2Fe-2S]-[ferredoxin] + 2 H(+) [RHEA:24825]
  isopentenyl diphosphate + 2 oxidized [2Fe-2S]-[ferredoxin] + H2O = (2E)-4-hydroxy-3-methylbut-2-enyl diphosphate + 2 reduced [2Fe-2S]-[ferredoxin] + 2 H(+) [RHEA:24488]

Pathway: dimethylallyl diphosphate biosynthesis (isoprenoid biosynthesis) in Malikia granosa.
